Acylcarnitine 4-Hydroxytrideca-6,8-dienoylcarnitine (SMP0124122, PW125578)

Organism: Homo sapiens
Category: Metabolite Pathway / Metabolic

Description
4-Hydroxytrideca-6,8-dienoylcarnitine is an acylcarnitine. The general role of acylcarnitines is to transport acyl-groups, organic acids and fatty acids, from the cytoplasm into the mitochondria so that they can be broken down to produce energy. As part of this process, 4-hydroxytrideca-6,8-dienoic acid is first transported into the cell via the long-chain fatty acid transport protein 1 (FATP1). Once inside the cell it undergoes a reaction to form an acyl-CoA derivative called 4-hydroxytrideca-6,8-dienoyl-CoA. This reaction is facilitated by the long-chain fatty-acid CoA ligase 1 protein, which adds a CoA moiety to appropriate acyl groups. Many acyl-CoA groups will then further react with other zwitterionic compounds such as carnitine (to form acylcarnitines) and amino acids (to form acyl amides). The carnitine needed to form acylcarnitines inside the cell is transported into the cell by the organic cation/carnitine transporter 2. In forming an acylcarnitine derivative, 4-hydroxytrideca-6,8-dienoyl-CoA reacts with L-carnitine to form 4-hydroxytrideca-6,8-dienoylcarnitine. This reaction is catalyzed by carnitine O-palmitoyltransferase. This enzyme resides in the mitochondrial outer membrane. While this reaction takes place, the 4-hydroxytrideca-6,8-dienoylcarnitine is moved into the mitochondrial intermembrane space. Following the reaction, the newly synthesized acylcarnitine is transported into the mitochondrial matrix by a mitochondrial carnitine/acylcarnitine carrier protein found in the mitochondrial inner membrane. Once in the matrix, 4-hydroxytrideca-6,8-dienoylcarnitine can react with the carnitine O-palmitoyltransferase 2 enzyme found in the mitochondrial inner membrane to once again form 4-hydroxytrideca-6,8-dienoyl-CoA and L-carnitine. 4-Hydroxytrideca-6,8-dienoyl-CoA then enters into the mitochondrial beta-oxidation pathway to form aceytl-CoA. Acetyl-CoA can go on to enter the TCA cycle, or it can react with L-carnitine to form L-acetylcarnitine in a reaction catalyzed by Carnitine O-acetyltransferase. This reaction can occur in both directions, and L-acetylcarnitine and CoA can react to form acetyl-CoA and L-carnitine in certain circumstances. Finally, acetyl-CoA in the cytosol can be catalyzed by acetyl-CoA carboxylase 1 to form malonyl-CoA, which inhibits the action of carnitine O-palmitoyltransferase 1, thereby preventing 4-hydroxytrideca-6,8-dienoylcarnitine from forming and thereby preventing it from being transported into the mitochondria.

Proteins
Carnitine O-palmitoyltransferase 1, liver isoform (CPT1A, P50416); Long-chain fatty acid transport protein 1 (SLC27A1, Q6PCB7); Mitochondrial carnitine/acylcarnitine carrier protein (SLC25A20, O43772); Long-chain-fatty-acid--CoA ligase 1 (ACSL1, P33121); Acetyl-CoA carboxylase 1 (ACACA, Q13085); Malonyl-CoA decarboxylase, mitochondrial (MLYCD, O95822); Carnitine O-palmitoyltransferase 2, mitochondrial (CPT2, P23786); Carnitine O-acetyltransferase (CRAT, P43155); Transporter

Genes in the diagram
SLC22A5

Compounds and other labels in the diagram
Acetyl-CoA; Adenosine monophosphate; Adenosine triphosphate; Biotin; Carbon dioxide; Coenzyme A; Fatty Acids; L-Acetylcarnitine; L-Carnitine; Magnesium; Malonyl-CoA; Manganese; Pyrophosphate

Reactions among these elements
1. Malonyl-CoA => Acetyl-CoA + Carbon dioxide; catalysed by Malonyl-CoA decarboxylase, mitochondrial (MLYCD)
2. Acetyl-CoA + L-Carnitine <=> L-Acetylcarnitine + Coenzyme A; catalysed by Carnitine O-acetyltransferase (CRAT)
3. L-Acetylcarnitine + L-Carnitine => Acetyl-CoA + Coenzyme A; catalysed by Carnitine O-acetyltransferase (CRAT)
4. Acetyl-CoA => Malonyl-CoA; catalysed by Acetyl-CoA carboxylase 1 (ACACA)

References
PMID 1607358, PMID 8584017, PMID 14702039, PMID 12189492, PMID 7892212